# Phenylalanine metabolism - Kocuria rhizophila
KEGG pathway krh00360
Organism: Kocuria rhizophila (Prokaryotes > Bacteria > Actinomycetota > Kocuria)
Genes are placed on KEGG's reference pathway by orthology. The organism may not use every step.
Class: Metabolism > Amino acid metabolism

Phenylacetate degradation, phenylaxetate => acetyl-CoA/succinyl-CoA (module M00878, partly present)
Step 1: Phenylacetic acid => Phenylacetyl-CoA. ATP + Phenylacetic acid + CoA <=> AMP + Diphosphate + Phenylacetyl-CoA (R02539, EC 6.2.1.30). Catalysed by phenylacetate-CoA ligase: paaK (KRH_02170).
Step 2: Phenylacetyl-CoA => 2-(1,2-Epoxy-1,2-dihydrophenyl)acetyl-CoA. Phenylacetyl-CoA + Oxygen + NADPH + H+ <=> 2-(1,2-Epoxy-1,2-dihydrophenyl)acetyl-CoA + H2O + NADP+ (R09838, EC 1.14.13.149). Catalysed by ring-1,2-phenylacetyl-CoA epoxidase subunit PaaA: paaA (KRH_02150); ring-1,2-phenylacetyl-CoA epoxidase subunit PaaB: paaB (KRH_02140); ring-1,2-phenylacetyl-CoA epoxidase subunit PaaC: paaC (KRH_02130); ring-1,2-phenylacetyl-CoA epoxidase subunit PaaD: paaD (KRH_02120); ring-1,2-phenylacetyl-CoA epoxidase subunit PaaE: paaE (KRH_02110).
Step 3: 2-(1,2-Epoxy-1,2-dihydrophenyl)acetyl-CoA => 2-Oxepin-2(3H)-ylideneacetyl-CoA. Reaction R09837. No gene is listed for this step.
Step 4: 2-Oxepin-2(3H)-ylideneacetyl-CoA => 3-Oxo-5,6-dehydrosuberyl-CoA semialdehyde. 2-Oxepin-2(3H)-ylideneacetyl-CoA + H2O <=> 3-Oxo-5,6-dehydrosuberyl-CoA semialdehyde (R09836, EC 3.3.2.12). Catalysed by oxepin-CoA hydrolase / 3-oxo-5,6-dehydrosuberyl-CoA semialdehyde dehydrogenase: paaZ (KRH_02200).
Step 5: 3-Oxo-5,6-dehydrosuberyl-CoA semialdehyde => 3-Oxo-5,6-dehydrosuberyl-CoA. 3-Oxo-5,6-dehydrosuberyl-CoA semialdehyde + NADP+ + H2O <=> 3-Oxo-5,6-dehydrosuberyl-CoA + NADPH + H+ (R09820, EC 1.2.1.91). Catalysed by oxepin-CoA hydrolase / 3-oxo-5,6-dehydrosuberyl-CoA semialdehyde dehydrogenase: paaZ.
Step 6: 3-Oxo-5,6-dehydrosuberyl-CoA => 5-Carboxy-2-pentenoyl-CoA. Reaction R09839. No gene is listed for this step.
Step 7: 5-Carboxy-2-pentenoyl-CoA => (3S)-3-Hydroxyadipyl-CoA. 5-Carboxy-2-pentenoyl-CoA + H2O <=> (3S)-3-Hydroxyadipyl-CoA (R06942, EC 4.2.1.17). Catalysed by enoyl-CoA hydratase: echA (KRH_01700).
Step 8: (3S)-3-Hydroxyadipyl-CoA => 3-Oxoadipyl-CoA. (3S)-3-Hydroxyadipyl-CoA + NAD+ <=> 3-Oxoadipyl-CoA + NADH + H+ (R06941, EC 1.1.1.157). Catalysed by 3-hydroxybutyryl-CoA dehydrogenase: paaH (KRH_02280), KRH_05090, KRH_19580.
Step 9: 3-Oxoadipyl-CoA => Succinyl-CoA. Reaction R00829. No gene is listed for this step.

Further reactions
- Phenylacetyl-CoA => Phenylacetic acid. Phenylacetyl-CoA + H2O <=> Phenylacetic acid + CoA (R09840, EC 3.1.2.-). Catalysed by acyl-CoA thioesterase: paaI (KRH_02160), KRH_22380.
- Phenylpyruvate <=> L-Phenylalanine. L-Phenylalanine + 2-Oxoglutarate <=> Phenylpyruvate + L-Glutamate (R00694, EC 2.6.1.1, 2.6.1.9). Catalysed by aspartate aminotransferase: KRH_05820; histidinol-phosphate aminotransferase: aroT (KRH_03430), hisC (KRH_15740), aroT (KRH_20190).
- 2-Phenylacetamide => Phenylacetic acid. 2-Phenylacetamide + H2O <=> Phenylacetic acid + Ammonia (R02540, EC 3.5.1.4). Catalysed by amidase: KRH_19510.
- Phenethylamine <=> Phenylacetaldehyde. Phenethylamine + Oxygen + H2O <=> Phenylacetaldehyde + Ammonia + Hydrogen peroxide (R02613, EC 1.4.3.4). Catalysed by monoamine oxidase: KRH_17330.
